Selenocysteinyl-tRNA(Sec) biosynthesis in Tumebacillus algifaecis

Class: Aminoacyl-tRNA biosynthesis. Proteins placed by automatic annotation (unreviewed entries).

Sub-pathway: L-seryl-tRNA(Sec) from L-serine and tRNA(Sec)
Step 1 of 1: serine--tRNA ligase (EC 6.1.1.11). Genes: serS (CIG75_14515, A0A223D3N2)
  tRNA(Ser) + L-serine + ATP = L-seryl-tRNA(Ser) + AMP + diphosphate + H(+) [RHEA:12292]
  tRNA(Sec) + L-serine + ATP = L-seryl-tRNA(Sec) + AMP + diphosphate + H(+) [RHEA:42580]

Sub-pathway: selenocysteinyl-tRNA(Sec) from L-seryl-tRNA(Sec) (bacterial route)
Step 1 of 1: L-seryl-tRNA(Sec) selenium transferase (EC 2.9.1.1). Genes: selA (CIG75_06820, A0A223D6B3)
  L-seryl-tRNA(Sec) + selenophosphate + H(+) = L-selenocysteinyl-tRNA(Sec) + phosphate [RHEA:22728]
